EMBL GEMs Mycoplasma ovipneumoniae NM2010: Inorganic Ion Transport and Metabolism
Organism: Mycoplasma ovipneumoniae NM2010
3 reactions and 2 genes.
The model file names no subsystems; reactions are grouped by the subsystem or pathway that their identifiers have in BiGG, VMH, KEGG or MetaCyc, so a group may be only a fragment of its pathway.

1. Iron (II) transport via ABC system (periplasm)
   ATP [cytosol] + H2O [cytosol] + Fe2+ [periplasm] => ADP [cytosol] + Fe2+ [cytosol] + H+ [cytosol] + Phosphate [cytosol]
   Genes: WP_044285698.1

2. Magnesium (Mg+2) ABC transporter (ubtake, periplasm), EC 3.6.3.2
   ATP [cytosol] + H2O [cytosol] + Magnesium [periplasm] => ADP [cytosol] + H+ [cytosol] + Magnesium [cytosol] + Phosphate [cytosol]
   Genes: WP_044286197.1

3. Ammonia reversible transport (periplasm)
   Ammonium [periplasm] <=> Ammonium [cytosol]
   Genes: none (spontaneous)

Genes: WP_044285698.1, WP_044286197.1